EMBL GEMs Photobacterium profundum SS9: Transport
Organism: Photobacterium profundum SS9
91 reactions and 123 genes.
The model file names no subsystems; reactions are grouped by the subsystem or pathway that their identifiers have in BiGG, VMH, KEGG or MetaCyc, so a group may be only a fragment of its pathway.

reaction | equation | compartment | EC | gene rule | PMID
2HXMPt6: 2  hydroxymethyl phenol transport inout via proton symport | H+ [extracellular space] + 2 Hydroxymethyl phenol [extracellular space] <=> H+ [cytosol] + 2 Hydroxymethyl phenol [cytosol] | several | - | - | -
2PGLYCt6: 2 Phosphoglycolate transport inout via proton symport | H+ [extracellular space] + 2-Phosphoglycolate [extracellular space] <=> 2-Phosphoglycolate [cytosol] + H+ [cytosol] | several | - | - | -
ACGApts: N-Acetyl-D-glucosamine transport via PEP:Pyr PTS | Phosphoenolpyruvate [cytosol] + N-Acetyl-D-glucosamine [extracellular space] => N-Acetyl-D-glucosamine 6-phosphate [cytosol] + Pyruvate [cytosol] | several | - | (WP_011217612.1 and WP_011217613.1 and WP_041394892.1) or (WP_011217611.1 and WP_011217612.1 and WP_011217613.1 and WP_011217944.1) | -
ADNt2: Adenosine transport in via proton symport | Adenosine [extracellular space] + H+ [extracellular space] => Adenosine [cytosol] + H+ [cytosol] | several | - | WP_011217399.1 | -
ARBt2r: L-arabinose transport via proton symport | L-Arabinose [extracellular space] + H+ [extracellular space] <=> L-Arabinose [cytosol] + H+ [cytosol] | several | - | WP_049788900.1 | -
ASPt2r: L aspartate reversible transport via proton symport | L-Aspartate [extracellular space] + H+ [extracellular space] <=> L-Aspartate [cytosol] + H+ [cytosol] | several | - | WP_011217909.1 | -
CD2t4: Cadminum transport out via antiport | Cadmium [cytosol] + H+ [extracellular space] + Potassium [extracellular space] => H+ [cytosol] + Potassium [cytosol] + Cadmium [extracellular space] | several | - | - | -
CELLBpts_1: Cellobiose transport via PEP:Pyr PTS | Phosphoenolpyruvate [cytosol] + Cellobiose [extracellular space] => Pyruvate [periplasm] + 6pgg c [cytosol] | several | - | WP_011219422.1 | -
CHOLSabc_1: Choline sulfate transport in via ABC system | ATP [cytosol] + H2O [cytosol] + Choline sulfate [extracellular space] => ADP [cytosol] + H+ [cytosol] + Phosphate [cytosol] + Choline sulfate [cytosol] | several | - | - | -
CITt11: Citrate transport in via Mn complex | Citrate [extracellular space] + H+ [extracellular space] + Mn2+ [extracellular space] => Citrate [cytosol] + H+ [cytosol] + Mn2+ [cytosol] | several | - | - | -
CITt12: Citrate transport in via Ni complex | Citrate [extracellular space] + H+ [extracellular space] + Nickel [extracellular space] => Citrate [cytosol] + H+ [cytosol] + Nickel [cytosol] | several | - | - | -
CITt15: Citrate transport in via Zn complex | Citrate [extracellular space] + H+ [extracellular space] + Zinc [extracellular space] => Citrate [cytosol] + H+ [cytosol] + Zinc [cytosol] | several | - | - | -
COabc: Cobalt transport via ABC system | ATP [cytosol] + H2O [cytosol] + Co2+ [extracellular space] => ADP [cytosol] + Co2+ [cytosol] + H+ [cytosol] + Phosphate [cytosol] | several | - | WP_011218916.1 and WP_011218917.1 | -
CSNt2: Cytosine transport in via proton symport | Cytosine [extracellular space] + H+ [extracellular space] => Cytosine [cytosol] + H+ [cytosol] | several | - | WP_011221419.1 | -
CYTDt2: Cytidine transport in via proton symport | Cytidine [extracellular space] + H+ [extracellular space] => Cytidine [cytosol] + H+ [cytosol] | several | - | WP_011217399.1 or WP_011218131.1 | -
DALAt2r: D-alanine transport via proton symport | D-Alanine [extracellular space] + H+ [extracellular space] <=> D-Alanine [cytosol] + H+ [cytosol] | several | - | WP_011217334.1 or WP_011218018.1 or WP_011218744.1 or WP_041394077.1 or WP_041395233.1 | -
DEXTRINt2: Dextrin transport in via proton symport | H+ [extracellular space] + Dextrin [extracellular space] => H+ [cytosol] + Dextrin [cytosol] | several | - | - | -
DSERt2: D-serine transport via proton symport | H+ [extracellular space] + D-Serine [extracellular space] <=> H+ [cytosol] + D-Serine [cytosol] | several | - | WP_041395233.1 | -
DXYLUDtex: 1-deoxy-d-xyluose transport | 1-deoxy-D-xylulose [extracellular space] <=> 1-deoxy-D-xylulose [periplasm] | several | - | WP_011217373.1 or WP_011218829.1 or WP_011219436.1 or WP_041393974.1 or WP_041395366.1 or WP_041395823.1 | -
FE2abc: Iron (II) transport via ABC system | ATP [cytosol] + H2O [cytosol] + Fe2+ [extracellular space] => ADP [cytosol] + Fe2+ [cytosol] + H+ [cytosol] + Phosphate [cytosol] | several | - | WP_011217803.1 or (WP_006231125.1 and WP_011221892.1) | -
FRUpts: D-fructose transport via PEP:Pyr PTS | Phosphoenolpyruvate [cytosol] + D-Fructose [extracellular space] => D-Fructose 1-phosphate [cytosol] + Pyruvate [cytosol] | several | - | WP_006232860.1 or WP_011219370.1 or (WP_006232860.1 and WP_011218752.1) or (WP_011218306.1 and WP_011220310.1) or (WP_011217612.1 and WP_011217613.1 and WP_011218304.1 and WP_011218306.1) | -
FUMt2r: Fumarate reversible transport via symport | Fumarate [extracellular space] + H+ [extracellular space] <=> Fumarate [cytosol] + H+ [cytosol] | several | - | WP_011217345.1 | -
G6Pt6_2: Glucose-6-phosphate transport via phosphate antiport | 2 Phosphate [cytosol] + D-Glucose 6-phosphate [extracellular space] => D-Glucose 6-phosphate [cytosol] + 2 Phosphate [extracellular space] | several | - | WP_011219021.1 | -
GALabc: D-galactose transport via ABC system | ATP [cytosol] + H2O [cytosol] + D-Galactose [extracellular space] => ADP [cytosol] + D-Galactose [cytosol] + H+ [cytosol] + Phosphate [cytosol] | several | 3.6.3.17 | WP_011221860.1 and WP_011221862.1 and WP_081470437.1 | -
GLCNt2r: D-gluconate transport via proton symport, reversible | D-Gluconate [extracellular space] + H+ [extracellular space] <=> D-Gluconate [cytosol] + H+ [cytosol] | several | - | WP_086000091.1 | -
GLCpts: D-glucose transport via PEP:Pyr PTS | Phosphoenolpyruvate [cytosol] + D-Glucose [extracellular space] => D-Glucose 6-phosphate [cytosol] + Pyruvate [cytosol] | several | - | WP_011217611.1 and WP_011217612.1 and WP_011217613.1 and WP_011217944.1 | -
GLNabc: L-glutamine transport via ABC system | ATP [cytosol] + H2O [cytosol] + L-Glutamine [extracellular space] => ADP [cytosol] + L-Glutamine [cytosol] + H+ [cytosol] + Phosphate [cytosol] | several | 3.6.3.21 | WP_011217419.1 and WP_011218209.1 and WP_041395628.1 | -
GLUabc: L-glutamate transport via ABC system | ATP [cytosol] + H2O [cytosol] + L-Glutamate [extracellular space] => ADP [cytosol] + L-Glutamate [cytosol] + H+ [cytosol] + Phosphate [cytosol] | several | 3.6.3.21 | WP_011218209.1 and WP_041394101.1 | -
GLUt2r: L glutamate transport via proton symport  reversible | L-Glutamate [extracellular space] + H+ [extracellular space] <=> L-Glutamate [cytosol] + H+ [cytosol] | several | - | WP_011217909.1 or WP_011218786.1 or WP_041394415.1 | -
GLUCAN2abc: Glucan transport via ATP transporter | ATP [cytosol] + H2O [cytosol] + Beta-1,3/1,4-glucan (Barley, n=6, Glc beta1->3,4 Glc) [extracellular space] => ADP [cytosol] + H+ [cytosol] + Phosphate [cytosol] + Beta-1,3/1,4-glucan (Barley, n=6, Glc beta1->3,4 Glc) [cytosol] | several | - | - | -
GLUCANabc: Glucan transport via ATP transporter | ATP [cytosol] + H2O [cytosol] + Beta-1,3/1,4-glucan (Barley, n=4, Glc beta1->3,4 Glc) [extracellular space] => ADP [cytosol] + H+ [cytosol] + Phosphate [cytosol] + Beta-1,3/1,4-glucan (Barley, n=4, Glc beta1->3,4 Glc) [cytosol] | several | - | - | -
GLUt4: Na+/glutamate symport | L-Glutamate [extracellular space] + Sodium [extracellular space] => L-Glutamate [cytosol] + Sodium [cytosol] | several | - | WP_011217909.1 or WP_011218786.1 or WP_011219051.1 or WP_041394415.1 | -
GLY3Pt2: Glycerol 3 phosphate transport in via proton symport | Glycerol 3-phosphate [extracellular space] + H+ [extracellular space] => Glycerol 3-phosphate [cytosol] + H+ [cytosol] | several | - | WP_011219018.1 | -
GLYabcpp: Glycine transport via ABC system | ATP [cytosol] + H2O [cytosol] + Glycine [periplasm] => ADP [cytosol] + Glycine [cytosol] + H+ [cytosol] + Phosphate [cytosol] | several | - | WP_011218872.1 and WP_011218873.1 and WP_011218874.1 and WP_049788972.1 | -
GLYBt2r: Glycine betaine transport via proton symport, reversible | Glycine betaine [extracellular space] + H+ [extracellular space] <=> Glycine betaine [cytosol] + H+ [cytosol] | several | - | WP_011218642.1 or WP_011219181.1 | -
GLYC3Pt6: Glycerol-3-phosphate : phosphate antiporter | Phosphate [cytosol] + Glycerol 3-phosphate [extracellular space] => Glycerol 3-phosphate [cytosol] + Phosphate [extracellular space] | several | - | WP_011216975.1 or WP_011219018.1 | -
HDCAt2: Hexadecanoate transport via proton symport | H+ [extracellular space] + Hexadecanoate (n-C16:0) [extracellular space] => H+ [cytosol] + Hexadecanoate (n-C16:0) [cytosol] | several | - | WP_011217703.1 | -
HDCAt2pp: Hexadecanoate transport via proton symport | H+ [periplasm] + Hexadecanoate (n-C16:0) [periplasm] => H+ [cytosol] + Hexadecanoate (n-C16:0) [cytosol] | several | - | WP_011217703.1 or WP_011219233.1 or WP_041394452.1 | -
HGt: Mercury transport | Hg2+ [extracellular space] <=> Hg2+ [cytosol] | several | - | - | -
HQNt6: Hydroquinone transport inout via proton symport | H+ [extracellular space] + Hydroquinone [extracellular space] <=> H+ [cytosol] + Hydroquinone [cytosol] | several | - | - | -
ILEt2r: L isoleucine reversible transport via proton symport | H+ [extracellular space] + L-Isoleucine [extracellular space] <=> H+ [cytosol] + L-Isoleucine [cytosol] | several | - | WP_011217338.1 or WP_011221497.1 | -
Kt1: Potassium transport via uniport (facilitated diffusion) | Potassium [extracellular space] => Potassium [cytosol] | several | - | WP_011217845.1 | -
LACpts: Lactose transport via PEP:Pyr PTS | Phosphoenolpyruvate [cytosol] + Lactose [extracellular space] => Pyruvate [cytosol] + Lactose-6-phosphate [cytosol] | several | - | - | -
LEUt2r: L leucine reversible transport via proton symport | H+ [extracellular space] + L-Leucine [extracellular space] <=> H+ [cytosol] + L-Leucine [cytosol] | several | - | WP_011217338.1 or WP_011221497.1 | -
LEUt4rpp: L-leucine transport in via sodium symport | L-Leucine [periplasm] + Sodium [periplasm] <=> L-Leucine [cytosol] + Sodium [cytosol] | several | - | WP_011217338.1 | -
LMN2abc: Laminoribiose transport via ABC-transporter | ATP [cytosol] + H2O [cytosol] + Laminaribiose [extracellular space] => ADP [cytosol] + H+ [cytosol] + Phosphate [cytosol] + Laminaribiose [cytosol] | several | - | - | -
LYSt3r: L lysine transport out via proton antiport reversible | L-Lysine [cytosol] + H+ [extracellular space] => H+ [cytosol] + L-Lysine [extracellular space] | several | - | WP_011217967.1 | -
MALt10: Malate HNa lactate antiporter | L-Lactate [cytosol] + Sodium [cytosol] + 2 H+ [extracellular space] + L-Malate [extracellular space] => 2 H+ [cytosol] + L-Malate [cytosol] + L-Lactate [extracellular space] + Sodium [extracellular space] | several | - | WP_011219239.1 | -
MALt2r: L malate reversible transport via proton symport | H+ [extracellular space] + L-Malate [extracellular space] <=> H+ [cytosol] + L-Malate [cytosol] | several | - | WP_011217345.1 | -
MALTabc: Maltose transport via ABC system | ATP [cytosol] + H2O [cytosol] + Maltose [extracellular space] => ADP [cytosol] + H+ [cytosol] + Maltose [cytosol] + Phosphate [cytosol] | several | 3.6.3.19 | (WP_011220800.1 and WP_011220801.1 and WP_011220802.1) or (WP_011218931.1 and WP_011220505.1 and WP_011220506.1 and WP_011220507.1 and WP_041394950.1) | -
MALTHXabc: Maltohexaose transport via ABC system | ATP [cytosol] + H2O [cytosol] + Maltohexaose [extracellular space] => ADP [cytosol] + H+ [cytosol] + Maltohexaose [cytosol] + Phosphate [cytosol] | several | - | WP_011218931.1 and WP_011220505.1 and WP_011220506.1 and WP_011220507.1 and WP_041394950.1 | -
MALTTRabc: Maltotriose transport via ABC system | ATP [cytosol] + H2O [cytosol] + Maltotriose [extracellular space] => ADP [cytosol] + H+ [cytosol] + Maltotriose [cytosol] + Phosphate [cytosol] | several | 3.6.3 | WP_011218931.1 and WP_011220505.1 and WP_011220506.1 and WP_011220507.1 and WP_041394950.1 | -
MANpts: D-mannose transport via PEP:Pyr PTS | Phosphoenolpyruvate [cytosol] + D-Mannose [extracellular space] => D-Mannose 6-phosphate [cytosol] + Pyruvate [cytosol] | several | - | WP_011219370.1 | -
MANTTRabc: Mannotetraose transport via ABC transporter | ATP [cytosol] + H2O [cytosol] + Mannotetraose [extracellular space] => ADP [cytosol] + H+ [cytosol] + Phosphate [cytosol] + Mannotetraose [cytosol] | several | - | - | -
METabc: L-methionine transport via ABC system | ATP [cytosol] + H2O [cytosol] + L-Methionine [extracellular space] => ADP [cytosol] + H+ [cytosol] + L-Methionine [cytosol] + Phosphate [cytosol] | several | - | WP_011219542.1 and WP_011219543.1 and WP_011219544.1 | -
MGt5: Magnesium transport in/out via permease (no H+) | Magnesium [extracellular space] => Magnesium [cytosol] | several | - | WP_011219818.1 or WP_041393884.1 | -
MNLpts: Mannitol transport via PEP:Pyr PTS | Phosphoenolpyruvate [cytosol] + D-Mannitol [extracellular space] => D-Mannitol 1-phosphate [cytosol] + Pyruvate [cytosol] | several | - | WP_011217612.1 and WP_011217613.1 and WP_011220447.1 | -
NADHNQR: NADH: quinone oxidoreductas, NQR-type | 4 H+ [cytosol] + Sodium [cytosol] + NADH [cytosol] + Ubiquinone-8 [cytosol] => NAD+ [cytosol] + Ubiquinol-8 [cytosol] + 3 H+ [periplasm] + Sodium [periplasm] | several | - | WP_011217575.1 and WP_011217576.1 and WP_011217577.1 and WP_011217578.1 and WP_011217579.1 and WP_041394657.1 | -
NAt3_2: Sodium proton antiporter (H:NA is 2) | Sodium [cytosol] + 2 H+ [extracellular space] => 2 H+ [cytosol] + Sodium [extracellular space] | several | - | WP_011219236.1 | -
NH4tpp_1: Ammonia ireversible transport (periplasm) | H+ [periplasm] + Ammonium [periplasm] => H+ [cytosol] + Ammonium [cytosol] | several | - | WP_011219745.1 | -
NO2t2r: Nitrite transport in via proton symport, reversible | H+ [extracellular space] + Nitrite [extracellular space] <=> H+ [cytosol] + Nitrite [cytosol] | several | - | WP_011218160.1 | -
OCDCAt2: Octadecanoate transport via proton symport | H+ [extracellular space] + Octadecanoate (n-C18:0) [extracellular space] => H+ [cytosol] + Octadecanoate (n-C18:0) [cytosol] | several | - | WP_011217703.1 | -
OCDCAt2pp: Octadecanoate transport via proton symport | H+ [periplasm] + Octadecanoate (n-C18:0) [periplasm] => H+ [cytosol] + Octadecanoate (n-C18:0) [cytosol] | several | - | WP_086000046.1 | -
OCDCEAt2pp: Octadecenoate transport via proton symport | H+ [periplasm] + Octadecenoate (n-C18:1) [periplasm] => H+ [cytosol] + Octadecenoate (n-C18:1) [cytosol] | several | - | WP_086000046.1 | -
PIabc: Phosphate transport via ABC system | ATP [cytosol] + H2O [cytosol] + Phosphate [extracellular space] => ADP [cytosol] + H+ [cytosol] + 2 Phosphate [cytosol] | several | 3.6.3.27 | WP_041394054.1 or (WP_011218126.1 and WP_011218128.1 and WP_041394054.1 and WP_041394056.1) | -
PIt7: Phosphate transport in/out via three Na+ symporter | 3 Sodium [extracellular space] + Phosphate [extracellular space] => 3 Sodium [cytosol] + Phosphate [cytosol] | several | - | WP_041393881.1 | -
PTRCabc: Putrescine transport via ABC system | ATP [cytosol] + H2O [cytosol] + Putrescine [extracellular space] => ADP [cytosol] + H+ [cytosol] + Phosphate [cytosol] + Putrescine [cytosol] | several | 3.6.3.31 | WP_011218562.1 and WP_011218563.1 and WP_011218564.1 and WP_011218566.1 | -
RAFFINt2: Raffinose transport in via proton symport | H+ [extracellular space] + Raffinose [extracellular space] => H+ [cytosol] + Raffinose [cytosol] | several | - | - | -
RIBabc: D-ribose transport via ABC system | ATP [cytosol] + H2O [cytosol] + D-Ribose [extracellular space] => ADP [cytosol] + H+ [cytosol] + Phosphate [cytosol] + D-Ribose [cytosol] | several | 3.6.3.17 | WP_011221576.1 and WP_011221577.1 and WP_011221578.1 and WP_011221579.1 | -
RNF: Ferredoxin:NAD oxidoreductase ( 2 protons traslocation) | 3 H+ [cytosol] + NAD+ [cytosol] + Ferredoxin (reduced form 4:2) [cytosol] => NADH [cytosol] + 2 H+ [extracellular space] + Ferredoxin (oxidized form 4:2) [cytosol] | several | - | WP_006233069.1 and WP_011219221.1 and WP_011219222.1 and WP_011219223.1 and WP_011219224.1 and WP_011219225.1 | -
SERt2r: L serine reversible transport via proton symport | H+ [extracellular space] + L-Serine [extracellular space] <=> H+ [cytosol] + L-Serine [cytosol] | several | - | WP_041394955.1 | -
SO4t2: Sulfate transport in via proton symport | H+ [extracellular space] + Sulfate [extracellular space] => H+ [cytosol] + Sulfate [cytosol] | several | - | WP_011217927.1 | -
SPMDabc: Spermidine transport via ABC system | ATP [cytosol] + H2O [cytosol] + Spermidine [extracellular space] => ADP [cytosol] + H+ [cytosol] + Phosphate [cytosol] + Spermidine [cytosol] | several | 3.6.3.31 | WP_011218562.1 and WP_011218563.1 and WP_011218564.1 and WP_011218566.1 | -
St: Sulfur diffusion | Sulfur [extracellular space] <=> Sulfur [cytosol] | several | - | none (spontaneous) | -
SUCCt2b: Succinate efflux via proton symport | H+ [cytosol] + Succinate [cytosol] => H+ [extracellular space] + Succinate [extracellular space] | several | - | WP_011218101.1 | -
THMabc: Thiamine transport via ABC system | ATP [cytosol] + H2O [cytosol] + Thiamin [extracellular space] => ADP [cytosol] + H+ [cytosol] + Phosphate [cytosol] + Thiamin [cytosol] | several | - | WP_011217200.1 and WP_011217201.1 and WP_011217202.1 | -
THMDt2: Thymidine transport in via proton symport | H+ [extracellular space] + Thymidine [extracellular space] => H+ [cytosol] + Thymidine [cytosol] | several | - | WP_011217399.1 or WP_011218131.1 | -
TREpts: Trehalose transport via PEP:Pyr PTS | Phosphoenolpyruvate [cytosol] + Trehalose [extracellular space] => Pyruvate [cytosol] + Alpha,alpha'-Trehalose 6-phosphate [cytosol] | several | 2.7.1.69 | WP_011217611.1 and WP_011217612.1 and WP_011217613.1 and WP_041393990.1 | -
TRPt2r: L tryptophan reversible transport via proton symport | H+ [extracellular space] + L-Tryptophan [extracellular space] <=> H+ [cytosol] + L-Tryptophan [cytosol] | several | - | WP_041394024.1 or WP_049788941.1 | -
TTDCAt2: Tetradecanoate transport via proton symport | H+ [extracellular space] + Tetradecanoate (n-C14:0) [extracellular space] => H+ [cytosol] + Tetradecanoate (n-C14:0) [cytosol] | several | - | WP_011217703.1 | -
TYRt2r: L tyrosine reversible transport via proton symport | H+ [extracellular space] + L-Tyrosine [extracellular space] <=> H+ [cytosol] + L-Tyrosine [cytosol] | several | - | WP_041394412.1 | -
URAt2: Uracil transport in via proton symport | H+ [extracellular space] + Uracil [extracellular space] => H+ [cytosol] + Uracil [cytosol] | several | - | WP_011219519.1 | -
VALt2r: L valine reversible transport via proton symport | H+ [extracellular space] + L-Valine [extracellular space] <=> H+ [cytosol] + L-Valine [cytosol] | several | - | WP_011217338.1 or WP_011221497.1 | -
XANt2: Xanthine transport in via proton symport | H+ [extracellular space] + Xanthine [extracellular space] => H+ [cytosol] + Xanthine [cytosol] | several | - | WP_011217003.1 or WP_041394302.1 | -
XYL3abc: Xylotriose ABC transport | ATP [cytosol] + H2O [cytosol] + Xylotriose [extracellular space] => ADP [cytosol] + H+ [cytosol] + Phosphate [cytosol] + Xylotriose [cytosol] | several | - | - | -
XYLabc: D-xylose transport via ABC system | ATP [cytosol] + H2O [cytosol] + D-Xylose [extracellular space] => ADP [cytosol] + H+ [cytosol] + Phosphate [cytosol] + D-Xylose [cytosol] | several | - | WP_011217250.1 and WP_011217251.1 and WP_081470318.1 | -
XYLANabc: Oligo-xylan ABC transport | ATP [cytosol] + H2O [cytosol] + Xylan (4 backbone units, 1 glcur side chain) [extracellular space] => ADP [cytosol] + H+ [cytosol] + Phosphate [cytosol] + Xylan (4 backbone units, 1 glcur side chain) [cytosol] | several | - | - | -
XYLBabc: Xylobiose ABC transport | ATP [cytosol] + H2O [cytosol] + Xylobiose [extracellular space] => ADP [cytosol] + H+ [cytosol] + Phosphate [cytosol] + Xylobiose [cytosol] | several | - | - | -
XYLt2: D-xylose transport in via proton symport | H+ [extracellular space] + D-Xylose [extracellular space] => H+ [cytosol] + D-Xylose [cytosol] | several | - | WP_011220542.1 | -
FORt2: Formate transport in via proton symport | Formate [extracellular space] + H+ [extracellular space] => Formate [cytosol] + H+ [cytosol] | several | - | WP_011219452.1 | -
FORti: Formate transport via diffusion | Formate [cytosol] => Formate [extracellular space] | several | - | WP_011219452.1 | -

Genes: WP_011217612.1, WP_011217613.1, WP_041394892.1, WP_011217611.1, WP_011217944.1, WP_011217399.1, WP_049788900.1, WP_011217909.1, WP_011219422.1, WP_011218916.1, WP_011218917.1, WP_011221419.1, WP_011218131.1, WP_011217334.1, WP_011218018.1, WP_011218744.1, WP_041394077.1, WP_041395233.1, WP_011217373.1, WP_011218829.1, WP_011219436.1, WP_041393974.1, WP_041395366.1, WP_041395823.1, WP_011217803.1, WP_006231125.1, WP_011221892.1, WP_011219452.1, WP_006232860.1, WP_011219370.1, WP_011218752.1, WP_011218306.1, WP_011220310.1, WP_011218304.1, WP_011217345.1, WP_011219021.1, WP_011221860.1, WP_011221862.1, WP_081470437.1, WP_086000091.1, WP_011217419.1, WP_011218209.1, WP_041395628.1, WP_041394101.1, WP_011218786.1, WP_041394415.1, WP_011219051.1, WP_011219018.1, WP_011218872.1, WP_011218873.1, WP_011218874.1, WP_049788972.1, WP_011218642.1, WP_011219181.1, WP_011216975.1, WP_011217703.1, WP_011219233.1, WP_041394452.1, WP_011217338.1, WP_011221497.1, WP_011217845.1, WP_011217967.1, WP_011219239.1, WP_011220800.1, WP_011220801.1, WP_011220802.1, WP_011218931.1, WP_011220505.1, WP_011220506.1, WP_011220507.1, WP_041394950.1, WP_011219542.1, WP_011219543.1, WP_011219544.1, WP_011219818.1, WP_041393884.1, WP_011220447.1, WP_011217575.1, WP_011217576.1, WP_011217577.1, WP_011217578.1, WP_011217579.1, WP_041394657.1, WP_011219236.1, WP_011219745.1, WP_011218160.1, WP_086000046.1, WP_041394054.1, WP_011218126.1, WP_011218128.1, WP_041394056.1, WP_041393881.1, WP_011218562.1, WP_011218563.1, WP_011218564.1, WP_011218566.1, WP_011221576.1, WP_011221577.1, WP_011221578.1, WP_011221579.1, WP_006233069.1, WP_011219221.1, WP_011219222.1, WP_011219223.1, WP_011219224.1, WP_011219225.1, WP_041394955.1, WP_011217927.1, WP_011218101.1, WP_011217200.1, WP_011217201.1, WP_011217202.1, WP_041393990.1, WP_041394024.1, WP_049788941.1, WP_041394412.1, WP_011219519.1, WP_011217003.1, WP_041394302.1, WP_011217250.1, WP_011217251.1, WP_081470318.1, WP_011220542.1